Organism: Acinetobacter pittii PHEA-2. Proteins placed by automatic annotation (unreviewed entries).

Sub-pathway: phosphatidylethanolamine from CDP-diacylglycerol
Step 2 of 2: phosphatidylserine decarboxylase (EC 4.1.1.65). Genes: psd (BDGL_002851, F0KHY4)
  a 1,2-diacyl-sn-glycero-3-phospho-L-serine + H(+) = a 1,2-diacyl-sn-glycero-3-phosphoethanolamine + CO2 [RHEA:20828]

Pathway: phosphatidylethanolamine biosynthesis (phospholipid metabolism) in Acinetobacter pittii PHEA-2.
